Homologous recombination - Oxalobacter vibrioformis
KEGG pathway ovb03440
Organism: Oxalobacter vibrioformis (Prokaryotes > Bacteria > Betaproteobacteria > Oxalobacter)
The steps and any description are KEGG's general ones. This genome's genes are matched to them by orthology.
Only part of this genome's gene assignments is listed here.
Class: Genetic Information Processing > Replication and repair

Genes
- pnp (NB640_09085): polyribonucleotide nucleotidyltransferase [K00962; EC 2.7.7.8]
- ruvC (NB640_04500): crossover junction endodeoxyribonuclease RuvC [K01159; EC 3.1.21.10]
- dnaB (NB640_03695): replicative DNA helicase [K02314; EC 5.6.2.3]
- NB640_05210: replicative DNA helicase [K02314; EC 5.6.2.3]
- dnaB (NB640_06305): replicative DNA helicase [K02314; EC 5.6.2.3]
- dnaG (NB640_03715): DNA primase [K02316; EC 2.7.7.101]
- polA (NB640_06550): DNA polymerase I [K02335; EC 2.7.7.7]
- dnaE (NB640_02745): DNA polymerase III subunit alpha [K02337; EC 2.7.7.7]
- dnaN (NB640_06460): DNA polymerase III subunit beta [K02338; EC 2.7.7.7]
- NB640_05515: DNA polymerase III subunit chi [K02339; EC 2.7.7.7]
- holA (NB640_07675): DNA polymerase III subunit delta [K02340; EC 2.7.7.7]
- holB (NB640_12160): DNA polymerase III subunit delta' [K02341; EC 2.7.7.7]
- dnaQ (NB640_01100): DNA polymerase III subunit epsilon [K02342; EC 2.7.7.7]
- dnaX (NB640_05345): DNA polymerase III subunit gamma/tau [K02343; EC 2.7.7.7]
- ssb (NB640_04175): single-strand DNA-binding protein [K03111]
- NB640_05425: DNA topoisomerase III [K03169; EC 5.6.2.1]
- ruvB (NB640_04510): Holliday junction branch migration DNA helicase RuvB [K03551; EC 5.6.2.4]
- recA (NB640_08035): recombination protein RecA [K03553]
- recX (NB640_08040): regulatory protein [K03565]
- recD (NB640_12020): exodeoxyribonuclease V subunit alpha [K03581; EC 3.1.11.5]
- recB (NB640_12025): exodeoxyribonuclease V subunit beta [K03582; EC 3.1.11.5]
- recC (NB640_12030): exodeoxyribonuclease V subunit gamma [K03583; EC 3.1.11.5]
- recO (NB640_03825): DNA repair protein RecO (recombination protein O) [K03584]
- recN (NB640_08140): DNA repair protein RecN (Recombination protein N) [K03631]
- recQ (NB640_08475): DNA helicase RecQ [K03654; EC 5.6.2.4]
- NB640_05600: UvrD-helicase domain-containing protein [K03657; EC 5.6.2.4]
- NB640_05360: primosomal protein N' [K04066; EC 5.6.2.4]
- recR (NB640_05335): recombination protein RecR [K06187]
- recJ (NB640_12190): single-stranded-DNA-specific exonuclease [K07462; EC 3.1.-.-]
